Pathway: Benzoate degradation - Gemella sp. oral taxon 928
KEGG pathway got00362
Organism: Gemella sp. oral taxon 928 (Prokaryotes > Bacteria > Bacilli > Gemella)
Projected from a reference pathway through KEGG orthologs, so not all of it need apply to this organism.
Class: Metabolism > Xenobiotics biodegradation and metabolism

[Reactions]
* Catechol => 2-Hydroxymuconate semialdehyde. Catechol + Oxygen <=> 2-Hydroxymuconate semialdehyde (R00816, EC 1.13.11.2). Catalysed by catechol 2,3-dioxygenase: AXE85_01250.
* 2-Carboxy-2,5-dihydro-5-oxofuran-2-acetate <=> 2-Oxo-2,3-dihydrofuran-5-acetate. 2-Carboxy-2,5-dihydro-5-oxofuran-2-acetate <=> 2-Oxo-2,3-dihydrofuran-5-acetate + CO2 (R03470, EC 4.1.1.44). Catalysed by 4-carboxymuconolactone decarboxylase: AXE85_02740.
* Parapyruvate => Pyruvate. Parapyruvate <=> 2 Pyruvate (R00008, EC 4.1.3.17). Catalysed by 4-hydroxy-4-methyl-2-oxoglutarate aldolase: AXE85_07280.
* Acetoacetyl-CoA => Acetyl-CoA. 2 Acetyl-CoA <=> CoA + Acetoacetyl-CoA (R00238, EC 2.3.1.9). Catalysed by acetyl-CoA C-acetyltransferase: AXE85_00165.
* 4-Carboxy-4-hydroxy-2-oxoadipate <=> Oxaloacetate + Pyruvate (R00350, EC 4.1.3.17). Catalysed by 4-hydroxy-4-methyl-2-oxoglutarate aldolase: AXE85_07280.
* 3-Sulfocatechol => 2-Hydroxymuconate. 3-Sulfocatechol + Oxygen + H2O <=> 2-Hydroxymuconate + Sulfite (R07795, EC 1.13.11.2). Catalysed by catechol 2,3-dioxygenase: AXE85_01250.

[Compounds on the reference map, across all species]
Pyruvate; Acetyl-CoA; Oxaloacetate; Acetaldehyde; Catechol; Succinyl-CoA; Phenol; 4-Hydroxybenzoate; Benzoate; 2,3-Dihydroxybenzoate; 3,4-Dihydroxybenzoate; Acetoacetyl-CoA; Benzoyl-CoA; Glutaryl-CoA; Hydroquinone; 3-Hydroxybenzoate; 2-Hydroxy-2,4-pentadienoate; 2,5-Dihydroxybenzoate; 2-Hydroxymuconate semialdehyde; 3-Oxoadipate; Crotonoyl-CoA; Pimeloyl-CoA; (S)-3-Hydroxybutanoyl-CoA; 3-Carboxy-cis,cis-muconate; 2-Carboxy-2,5-dihydro-5-oxofuran-2-acetate; Benzene; Resorcinol; 2-Maleylacetate; 3-Oxoadipyl-CoA; Glutaconyl-1-CoA; cis,cis-Muconate; 2-Hydroxymuconate; 4-Methoxybenzoate; Benzene-1,2,4-triol; 4-Hydroxybenzoyl-CoA; gamma-Oxalocrotonate; 2-Oxo-2,3-dihydrofuran-5-acetate; 4-Hydroxy-2-oxopentanoate; 2-Pyrone-4,6-dicarboxylate; 3-Hydroxy-cis,cis-muconate; 4-Oxocyclohexanecarboxylate; cis-1,2-Dihydrobenzene-1,2-diol; 4-Carboxy-4-hydroxy-2-oxoadipate; (1E,3E)-4-Hydroxybuta-1,3-diene-1,2,4-tricarboxylate; trans-4-Hydroxycyclohexanecarboxylate; (1E)-4-Oxobut-1-ene-1,2,4-tricarboxylate; 3-Carboxy-2-hydroxymuconate semialdehyde; 4-Carboxy-2-hydroxymuconate semialdehyde; 3-Carboxy-2,5-dihydro-5-oxofuran-2-acetate; 2-Hydroxy-2-hydropyrone-4,6-dicarboxylate; Parapyruvate; 4-Methylene-2-oxoglutarate; (1R,6S)-1,6-Dihydroxycyclohexa-2,4-diene-1-carboxylate; Cyclohexa-1,5-diene-1-carbonyl-CoA; 2-Aminobenzenesulfonate; 3-Sulfocatechol; 3-Hydroxypimeloyl-CoA; 3-Oxopimeloyl-CoA; 6-Carboxyhex-2-enoyl-CoA; 6-Hydroxycyclohex-1-ene-1-carbonyl-CoA; Cyclohexa-2,5-diene-1-carbonyl-CoA; Cyclohexa-1,4-diene-1-carbonyl-CoA; Cyclohex-1-ene-1-carbonyl-CoA; 2-Hydroxycyclohexane-1-carbonyl-CoA; 2-Oxocyclohexane-1-carbonyl-CoA; 6-Oxocyclohex-1-ene-1-carbonyl-CoA; Cyclohexane-1-carboxylate; Cyclohexane-1-carbonyl-CoA; 5-Carboxy-2-pentenoyl-CoA; (S)-5-Oxo-2,5-dihydrofuran-2-acetate; 3,4-Didehydroadipyl-CoA; 3,4-Didehydroadipyl-CoA semialdehyde; 2,3-Epoxy-2,3-dihydrobenzoyl-CoA; 2,6-Dihydroxybenzoate; cis-4-Hydroxycyclohexane-1-carboxylate; 4-Oxocyclohex-2-ene-1-carboxylate; 4-Oxocyclohex-2,5-dienecarboxylate

[Related pathways]
* Glycolysis / Gluconeogenesis; Citrate cycle (TCA cycle); Tyrosine metabolism; Chlorocyclohexane and chlorobenzene degradation; Folate biosynthesis
